Purine catabolism in Vibrio cholerae A1552
Subsystem of AGORA2 Vibrio cholerae A1552, a genome-scale metabolic model of Vibrio cholerae A1552, version 2.01. It holds 9 reactions and 10 genes.

reaction | equation | compartment | EC | gene rule | PMID
5aizc decarboxylase | 5-amino-1-(5-phospho-D-ribosyl)imidazole-4-carboxylate + H+ → 5-amino-1-(5-phospho-D-ribosyl)imidazole + CO2 | cytosol | 4.1.1.21 | (C1H56_RS00215 and C1H56_RS00220) or C1H56_RS00215 or C1H56_RS00220 | -
Adenosine Deaminase | Adenosine + H2O + H+ → Inosine + Ammonium | cytosol | 3.5.4.4 | C1H56_RS12670 | -
Purine-Nucleoside Phosphorylase (Inosine) | Inosine + phosphate ⇌ Hypoxanthine + alpha-D-Ribose 1-phosphate | cytosol | 2.4.2.1, 2.4.2.15 | C1H56_RS14460 or C1H56_RS10685 | -
Purine-Nucleoside Phosphorylase (Deoxyinosine) | Deoxyinosine + phosphate ⇌ 2-Deoxy-D-ribose 1-phosphate + Hypoxanthine | cytosol | 2.4.2.1, 2.4.2.4 | C1H56_RS10685 or C1H56_RS14460 | -
Purine-Nucleoside Phosphorylase (Deoxyadenosine) | 2-deoxyadenosine + phosphate ⇌ 2-Deoxy-D-ribose 1-phosphate + Adenine | cytosol | 2.4.2.1 | C1H56_RS14460 or C1H56_RS10685 | -
Purine-Nucleoside Phosphorylase (Deoxyguanosine) | Deoxyguanosine + phosphate ⇌ 2-Deoxy-D-ribose 1-phosphate + Guanine | cytosol | 2.4.2.1, 2.4.2.4 | C1H56_RS10685 or C1H56_RS14460 | -
Purine-Nucleoside Phosphorylase (Guanosine) | Guanosine + phosphate ⇌ Guanine + alpha-D-Ribose 1-phosphate | cytosol | 2.4.2.1, 2.4.2.15 | C1H56_RS14460 or C1H56_RS10685 | -
5-Nucleotidase (IMP) | H2O + IMP → Inosine + phosphate | cytosol | 3.1.3.5, 3.1.3.99 | C1H56_RS09810 or C1H56_RS17085 or C1H56_RS11025 | -
xanthine phosphoribosyltransferase | 5-Phospho-alpha-D-ribose 1-diphosphate + Xanthine → Diphosphate + Xanthosine 5-phosphate | cytosol | 2.4.2.22, 2.4.2.8 | C1H56_RS01795 or C1H56_RS10380 | -